Organism: Callithrix jacchus

Receptors in cell-cell communication lists:
1. ACVR1: listed by ConnectomeDB2025; inferred from the human pair; PMID 12419820
2. ACVR2A: listed by ConnectomeDB2025; inferred from the human pair; PMID 12419820
3. BMPR1A: listed by ConnectomeDB2025; inferred from the human pair; PMID 12419820
4. BMPR1B: listed by ConnectomeDB2025; inferred from the human pair; PMID 12419820, 22294741
5. BMPR2: listed by ConnectomeDB2025; inferred from the human pair; PMID 12419820, 22294741, 35643319

Ligand: BMP15